# Protein biosynthesis > ribosome biogenesis > rRNA biosynthesis > post-transcriptional rRNA modification > methylation > rRNA adenosine dimethylase (DIM1B)

Organism: Tripterygium wilfordii
Source: MapMan bin assignment (PLAZA 5.0)

Genes assigned to this bin (1):
- TWI53G0806

Identifier: 17.1.1.2.1.2
Parent bin: Protein biosynthesis > ribosome biogenesis > rRNA biosynthesis > post-transcriptional rRNA modification > methylation
